A KEGG organism pathway
Organism: Lysinibacillus irui (Prokaryotes > Bacteria > Bacilli > Lysinibacillus)
Derived from the reference map by orthology, which does not show that the pathway is active here.
Only part of this genome's gene assignments is listed here.

Reaction sequence 1
1) L-Glutamate => N-Acetyl-L-glutamate. Acetyl-CoA + L-Glutamate <=> CoA + N-Acetyl-L-glutamate (R00259, EC 2.3.1.1). Catalysed by glutamate N-acetyltransferase / amino-acid N-acetyltransferase: argJ (OU989_16605).
2) N-Acetyl-L-glutamate => N-Acetyl-L-glutamate 5-phosphate. ATP + N-Acetyl-L-glutamate <=> ADP + N-Acetyl-L-glutamate 5-phosphate (R02649, EC 2.7.2.8). Catalysed by acetylglutamate kinase: argB (OU989_16600).
3) N-Acetyl-L-glutamate 5-phosphate => N-Acetyl-L-glutamate 5-semialdehyde. N-Acetyl-L-glutamate 5-semialdehyde + Orthophosphate + NADP+ <=> N-Acetyl-L-glutamate 5-phosphate + NADPH + H+ (R03443, EC 1.2.1.38). Catalysed by N-acetyl-gamma-glutamyl-phosphate reductase: argC (OU989_16610).
4) N-Acetyl-L-glutamate 5-semialdehyde => N-Acetylornithine. N-Acetylornithine + 2-Oxoglutarate <=> N-Acetyl-L-glutamate 5-semialdehyde + L-Glutamate (R02283, EC 2.6.1.11). Catalysed by acetylornithine/N-succinyldiaminopimelate aminotransferase: OU989_16595.
5) N-Acetylornithine <=> L-Ornithine. N-Acetylornithine + L-Glutamate <=> L-Ornithine + N-Acetyl-L-glutamate (R02282, EC 2.3.1.35). Catalysed by glutamate N-acetyltransferase / amino-acid N-acetyltransferase: argJ.

Reaction sequence 2
1) Carbamoyl phosphate + L-Ornithine => L-Citrulline. Carbamoyl phosphate + L-Ornithine <=> Orthophosphate + L-Citrulline (R01398, EC 2.1.3.3). Catalysed by ornithine carbamoyltransferase: argF (OU989_16270).
2) L-Citrulline + L-Aspartate => N-(L-Arginino)succinate. ATP + L-Citrulline + L-Aspartate <=> AMP + Diphosphate + N-(L-Arginino)succinate (R01954, EC 6.3.4.5). Catalysed by argininosuccinate synthase: OU989_13380.
3) N-(L-Arginino)succinate => L-Arginine + Fumarate. N-(L-Arginino)succinate <=> Fumarate + L-Arginine (R01086, EC 4.3.2.1). Catalysed by argininosuccinate lyase: argH (OU989_00705), argH (OU989_13375).

Reaction sequence 3 (genes listed for only part of it)
1) Ammonia => L-Glutamine. ATP + L-Glutamate + Ammonia <=> ADP + Orthophosphate + L-Glutamine (R00253, EC 6.3.1.2). Catalysed by glutamine synthetase: glnA (OU989_05355), glnA (OU989_05955).
2) L-Glutamine => Carbamoyl phosphate. 2 ATP + L-Glutamine + HCO3- + H2O <=> 2 ADP + Orthophosphate + L-Glutamate + Carbamoyl phosphate (R00575, EC 6.3.5.5). Catalysed by carbamoyl-phosphate synthase large subunit: OU989_03020, carB (OU989_04320); carbamoyl-phosphate synthase small subunit: carA (OU989_04315).
3) Carbamoyl phosphate => L-Citrulline. Reaction R01398 (argF), as in step 1 of reaction sequence 2.
4) L-Citrulline => N-(L-Arginino)succinate. Reaction R01954 (OU989_13380), as in step 2 of reaction sequence 2.
5) N-(L-Arginino)succinate => L-Arginine. Reaction R01086 (argH), as in step 3 of reaction sequence 2.
6) L-Arginine => CO2 + Ammonia. Reaction R13308.

Further reactions
  L-Arginine => L-Ornithine + Urea. L-Arginine + H2O <=> L-Ornithine + Urea (R00551, EC 3.5.3.1). Catalysed by arginase: rocF (OU989_06350), rocF (OU989_21380).
  L-Glutamate <=> Ammonia. L-Glutamate + NAD+ + H2O <=> 2-Oxoglutarate + Ammonia + NADH + H+ (R00243, EC 1.4.1.2). Catalysed by glutamate dehydrogenase: OU989_17360.
  Ammonia <=> Carbamoyl phosphate. ATP + Ammonia + HCO3- <=> ADP + Carbamoyl phosphate + H2O (R00150, EC 2.7.2.2). Catalysed by carbamate kinase: arcC (OU989_07240).
  L-Glutamate <=> Ammonia. L-Glutamate + NADP+ + H2O <=> 2-Oxoglutarate + Ammonia + NADPH + H+ (R00248, EC 1.4.1.4). Catalysed by glutamate dehydrogenase (NADP+): gdhA (OU989_07635).
  L-Arginine <=> L-Citrulline. 2 L-Arginine + 3 Reduced flavodoxin + 4 Oxygen <=> 2 L-Citrulline + 2 Nitric oxide + 3 Oxidized flavodoxin + 4 H2O (R11711, EC 1.14.14.47). Catalysed by nitric-oxide synthase, bacterial: OU989_01155.
  L-Glutamine => Ammonia. L-Glutamine + H2O <=> L-Glutamate + Ammonia (R00256, EC 3.5.1.2, 6.3.5.5). Catalysed by glutaminase: OU989_14055; carbamoyl-phosphate synthase large subunit: OU989_03020, carB; carbamoyl-phosphate synthase small subunit: carA; phosphoribosylformylglycinamidine synthase subunit PurQ / glutaminase: purQ (OU989_19540).
  Urea => Ammonia + HCO3-. Urea + 2 H2O <=> HCO3- + 2 Ammonia (R13420, EC 3.5.1.5). Catalysed by urease subunit alpha: ureC (OU989_10270); urease subunit beta: OU989_10265; urease subunit gamma: ureA (OU989_10260).
  2-Oxoglutarate => L-Glutamate. L-Aspartate + 2-Oxoglutarate <=> Oxaloacetate + L-Glutamate (R00355, EC 2.6.1.1). Catalysed by aspartate aminotransferase: OU989_07305.

This pathway is Arginine biosynthesis - Lysinibacillus irui.
KEGG pathway liu00220
Class: Metabolism > Amino acid metabolism

Modules complete in this genome
  Ornithine biosynthesis, glutamate => ornithine (M00028)
  Arginine biosynthesis, ornithine => arginine (M00844)
